Pathway: Pentose and glucuronate interconversions - Pseudoduganella plicata
KEGG pathway mpli00040
Organism: Pseudoduganella plicata (Prokaryotes > Bacteria > Betaproteobacteria > Pseudoduganella)
Derived from the reference map by orthology, which does not show that the pathway is active here.
Class: Metabolism > Carbohydrate metabolism

Reactions:
  Pectin => Pectate. Pectin + n H2O <=> n Methanol + Pectate (R02362, EC 3.1.1.11). Catalysed by pectinesterase: E1742_11905.
  D-Glucose 1-phosphate => UDP-glucose. UTP + D-Glucose 1-phosphate <=> Diphosphate + UDP-glucose (R00289, EC 2.7.7.9). Catalysed by UTP--glucose-1-phosphate uridylyltransferase: galU (E1742_04955).
  L-Xylulose <=> L-Lyxose (R01906, EC 5.3.1.-). Catalysed by L-rhamnose isomerase / sugar isomerase: rhaI (E1742_22110).
  D-Xylose => D-Xylonolactone. D-Xylose + NAD+ <=> D-Xylonolactone + NADH + H+ (R01429, EC 1.1.1.175). Catalysed by D-xylose 1-dehydrogenase: E1742_06260, E1742_23115.
  D-Xylonolactone <=> D-Xylonate. D-Xylonolactone + H2O <=> D-Xylonate (R02427, EC 3.1.1.110). Catalysed by xylono-1,5-lactonase: E1742_23110, E1742_24295.
  D-Xylonate <=> 2-Dehydro-3-deoxy-D-xylonate. D-Xylonate <=> 2-Dehydro-3-deoxy-D-xylonate + H2O (R02429, EC 4.2.1.82). Catalysed by xylonate dehydratase: E1742_23105.
  2,5-Dioxopentanoate => 2-Oxoglutarate. 2,5-Dioxopentanoate + NADP+ + H2O <=> 2-Oxoglutarate + NADPH + H+ (R00264, EC 1.2.1.26). Catalysed by 2,5-dioxopentanoate dehydrogenase: E1742_06265, E1742_06710, E1742_13125.
  Pectate => 4-(4-Deoxy-alpha-D-gluc-4-enuronosyl)-D-galacturonate. Pectate <=> 4-(4-Deoxy-alpha-D-gluc-4-enuronosyl)-D-galacturonate + Pectate (R02361, EC 4.2.2.2). Catalysed by pectate lyase: E1742_00915.
  D-Ribulose 5-phosphate <=> D-Xylulose 5-phosphate (R01529, EC 5.1.3.1). Catalysed by ribulose-phosphate 3-epimerase: E1742_19705.
  D-Ribulose => D-Ribulose 1-phosphate. ATP + D-Ribulose <=> ADP + D-Ribulose 1-phosphate (R12695, EC 2.7.1.51). Catalysed by L-fuculokinase: E1742_22075.
